L-cysteine biosynthesis in Erythrobacter longus

Class: Amino-acid biosynthesis. Proteins placed by automatic annotation (unreviewed entries).

Sub-pathway: L-cysteine from L-serine
Step 2 of 2: cysteine synthase (EC 2.5.1.47). Genes: EH31_01665 (A0A074N0E9)
  O-acetyl-L-serine + hydrogen sulfide = L-cysteine + acetate [RHEA:14829]
